One subsystem of AGORA2 Fusobacterium nucleatum subsp vincentii ATCC 49256, a genome-scale metabolic model of Fusobacterium nucleatum subsp vincentii ATCC 49256, version 2.01: 14 reactions and 12 genes.

1. succinate dehyrdogenase, EC 1.3.99.1
   Flavin adenine dinucleotide reduced + Ubiquinone-8 <-> Flavin adenine dinucleotide oxidized + Ubiquinol-8  (cytosol)

2. Aconitase, EC 4.2.1.3
   Citrate <-> Isocitrate  (cytosol)

3. Isocitrate Dehydrogenase (NADP), EC 1.1.1.42
   Isocitrate + Nicotinamide adenine dinucleotide phosphate -> 2-Oxoglutarate + Carbon dioxide + Nicotinamide adenine dinucleotide phosphate - reduced  (cytosol)

4. Citrate Lyase, EC 4.1.3.6
   Citrate -> Acetate + Oxaloacetate  (cytosol)
   Genes: (Fusobacterium_nucleatum_subsp_vincentii_ATCC_49256.RAST.CDS.1905 or Fusobacterium_nucleatum_subsp_vincentii_ATCC_49256.RAST.CDS.1679 or Fusobacterium_nucleatum_subsp_vincentii_ATCC_49256.RAST.CDS.1904) or (Fusobacterium_nucleatum_subsp_vincentii_ATCC_49256.RAST.CDS.1680 or Fusobacterium_nucleatum_subsp_vincentii_ATCC_49256.RAST.CDS.2200 or Fusobacterium_nucleatum_subsp_vincentii_ATCC_49256.RAST.CDS.2199 or Fusobacterium_nucleatum_subsp_vincentii_ATCC_49256.RAST.CDS.1906) or (Fusobacterium_nucleatum_subsp_vincentii_ATCC_49256.RAST.CDS.1678 or Fusobacterium_nucleatum_subsp_vincentii_ATCC_49256.RAST.CDS.1903)

5. citrate synthase, EC 2.3.3.1, 2.3.3.16, 2.3.3.3
   Acetyl-CoA + Water + Oxaloacetate -> Citrate + Coenzyme A + proton  (cytosol)

6. Malate Dehydrogenase, EC 1.1.1.299, 1.1.1.37
   L-malate + Nicotinamide adenine dinucleotide <-> proton + Nicotinamide adenine dinucleotide - reduced + Oxaloacetate  (cytosol)

7. phosphoenolpyruvate carboxykinase, EC 4.1.1.49
   ATP + Oxaloacetate <-> ADP + Carbon dioxide + Phosphoenolpyruvate  (cytosol)
   Genes: Fusobacterium_nucleatum_subsp_vincentii_ATCC_49256.RAST.CDS.1544

8. fumarate reductase, EC 1.3.99.1
   Fumarate + Menaquinol 8 -> Menaquinone 8 + Succinate  (cytosol)
   Genes: unknown genes and Fusobacterium_nucleatum_subsp_vincentii_ATCC_49256.RAST.CDS.2219 and unknown gene

9. succinate dehydrogenase, EC 1.3.5.2
   Flavin adenine dinucleotide oxidized + Succinate <-> Flavin adenine dinucleotide reduced + Fumarate  (cytosol)
   Genes: Fusobacterium_nucleatum_subsp_vincentii_ATCC_49256.RAST.CDS.2219

10. fumarate reductase, EC 1.3.99.1
   2-Demethylmenaquinol 8 + Fumarate -> 2-Demethylmenaquinone 8 + Succinate  (cytosol)
   Genes: Fusobacterium_nucleatum_subsp_vincentii_ATCC_49256.RAST.CDS.2219 and unknown genes

11. succinate dehydrogenase (irreversible), EC 1.3.5.2
   Ubiquinone-8 + Succinate -> Fumarate + Ubiquinol-8  (cytosol)
   Genes: unknown genes and Fusobacterium_nucleatum_subsp_vincentii_ATCC_49256.RAST.CDS.2219 and unknown gene

12. fumarate reductase, EC 1.3.99.1
   Fumarate + Ubiquinol-8 -> Ubiquinone-8 + Succinate  (cytosol)

13. Fumarase, EC 4.2.1.2
   Fumarate + Water <-> L-malate  (cytosol)

14. malic enzyme (NAD), EC 1.1.1.38
   L-malate + Nicotinamide adenine dinucleotide -> Carbon dioxide + Nicotinamide adenine dinucleotide - reduced + Pyruvate  (cytosol)
   Genes: Fusobacterium_nucleatum_subsp_vincentii_ATCC_49256.RAST.CDS.865

Subsystem: Citric acid cycle